# D-Amino acid metabolism - Sneathiella marina
KEGG pathway snea00470
Organism: Sneathiella marina (Prokaryotes > Bacteria > Alphaproteobacteria > Sneathiella)
Genes are placed on KEGG's reference pathway by orthology. The organism may not use every step.
Class: Metabolism > Metabolism of other amino acids

[Reactions]
  D-Arginine => 5-Guanidino-2-oxopentanoate. D-Arginine + Acceptor + H2O <=> 5-Guanidino-2-oxopentanoate + Ammonia + Reduced acceptor (R11018, EC 1.4.99.6). Catalysed by D-arginine dehydrogenase: NBZ79_18245.
  D-Ornithine <=> 5-Amino-2-oxopentanoic acid. D-Ornithine + 2-Oxo acid <=> 5-Amino-2-oxopentanoic acid + D-Amino acid (R02459, EC 2.6.1.21). Catalysed by D-alanine transaminase: NBZ79_10265.
  D-Arginine <=> 5-Guanidino-2-oxopentanoate. D-Arginine + 2-Oxo acid <=> 5-Guanidino-2-oxopentanoate + D-Amino acid (R02924, EC 2.6.1.21). Catalysed by D-alanine transaminase: NBZ79_10265.
  L-Alanine <=> D-Alanine (R00401, EC 5.1.1.1). Catalysed by alanine racemase: alr (NBZ79_12505).
  D-Alanine <=> Pyruvate. D-Alanine + 2-Oxoglutarate <=> Pyruvate + D-Glutamate (R01148, EC 2.6.1.21). Catalysed by D-alanine transaminase: NBZ79_10265.
  D-Alanine => D-Alanyl-D-alanine. ATP + 2 D-Alanine <=> ADP + Orthophosphate + D-Alanyl-D-alanine (R01150, EC 6.3.2.4). Catalysed by D-alanine-D-alanine ligase: NBZ79_14600.
  D-Alanine <=> Pyruvate. D-Amino acid + Pyruvate <=> 2-Oxo acid + D-Alanine (R01344, EC 2.6.1.21). Catalysed by D-alanine transaminase: NBZ79_10265.
  D-Glutamine => D-Glutamate. D-Glutamine + H2O <=> D-Glutamate + Ammonia (R01579, EC 3.5.1.2). Catalysed by phosphoribosylformylglycinamidine synthase subunit PurQ / glutaminase: purQ (NBZ79_09895).
  D-Glutamate => UDP-N-acetylmuramoyl-L-alanyl-D-glutamate. ATP + UDP-N-acetylmuramoyl-L-alanine + D-Glutamate <=> ADP + Orthophosphate + UDP-N-acetylmuramoyl-L-alanyl-D-glutamate (R02783, EC 6.3.2.9). Catalysed by UDP-N-acetylmuramoylalanine--D-glutamate ligase: murD (NBZ79_14625).
  D-Glutamate => N-Acetyl-D-glutamate. D-Glutamate + Acetyl-CoA <=> N-Acetyl-D-glutamate + CoA (R13096, EC 2.3.1.-). Catalysed by D-glutamate N-acetyltransferase: NBZ79_15830.
  N-Acetyl-D-glutamate <=> N-Acetyl-L-glutamate (R13097, EC 5.1.1.25). Catalysed by L-Ala-D/L-Glu epimerase / N-acetyl-D-glutamate racemase: NBZ79_15835.
  D-Phenylalanine <=> Phenylpyruvate. D-Phenylalanine + 2-Oxoglutarate <=> Phenylpyruvate + D-Glutamate (R01582, EC 2.6.1.21). Catalysed by D-alanine transaminase: NBZ79_10265.
  D-Cysteine => Pyruvate. D-Cysteine + H2O <=> Hydrogen sulfide + Ammonia + Pyruvate (R01874, EC 4.4.1.15). Catalysed by D-cysteine desulfhydrase: NBZ79_06200.
  L-Proline <=> D-Proline (R01255, EC 5.1.1.4). Catalysed by proline racemase: NBZ79_03820.
  LL-2,6-Diaminoheptanedioate <=> meso-2,6-Diaminoheptanedioate (R02735, EC 5.1.1.7). Catalysed by diaminopimelate epimerase: dapF (NBZ79_01505).
  meso-2,6-Diaminoheptanedioate => L-Lysine. meso-2,6-Diaminoheptanedioate <=> L-Lysine + CO2 (R00451, EC 4.1.1.20). Catalysed by diaminopimelate decarboxylase: lysA (NBZ79_18370).
  D-Lysine => 6-Amino-2-oxohexanoate. D-Lysine + 2-Oxo acid <=> 6-Amino-2-oxohexanoate + D-Amino acid (R02851, EC 2.6.1.21). Catalysed by D-alanine transaminase: NBZ79_10265.
